One subsystem of ihGlycopastoris (YeastsModels), a genome-scale metabolic model of Komagataella phaffii GS115: 43 reactions and 23 genes.

- Glycerone phosphate_C3H7O6P + NADH_C21H29N7O14P2 + H+_H => NAD+_C21H27N7O14P2 + sn-Glycerol 3-phosphate_C3H9O6P in the cytosol. sn-Glycerol-3-phosphate:NAD+ 2-oxidoreductase, encoded by PAS_chr2-2_0111.
- sn-Glycerol 3-phosphate_C3H9O6P + CDP-diacylglycerol_C14H19N3O15P2R2 => CMP_C9H14N3O8P + Phosphatidylglycerophosphate_C8H14O13P2R2 in the cytosol. CDP-diacylglycerol:sn-glycerol-3-phosphate 3-phosphatidyltransferase, encoded by PAS_chr1-3_0238.
- L-Serine_C3H7NO3 + CDP-diacylglycerol_C14H19N3O15P2R2 <=> CMP_C9H14N3O8P + Phosphatidylserine_C8H12NO10PR2 in the cytosol. CDP-diacylglycerol:L-serine 3-phosphatidyltransferase, encoded by PAS_chr1-1_0420.
- Phosphatidylserine_C8H12NO10PR2 => CO2_CO2 + Phosphatidylethanolamine_C7H12NO8PR2 in the cytosol. Phsophatidyl-L-serine carboxy-lyase, encoded by PAS_chr1-4_0019.
- S-Adenosyl-L-methionine_C15H22N6O5S + Phosphatidylethanolamine_C7H12NO8PR2 => S-Adenosyl-L-homocysteine_C14H20N6O5S + Phosphatidyl-N-methylethanolamine_C8H14NO8PR2 in the cytosol. S-Adenosyl-L-methionine:phosphatidylethanolamine N-methyltransferase, encoded by PAS_chr1-4_0093.
- S-Adenosyl-L-methionine_C15H22N6O5S + Phosphatidyl-N-methylethanolamine_C8H14NO8PR2 => S-Adenosyl-L-homocysteine_C14H20N6O5S + Phosphatidyl-N-dimethylethanolamine_C9H16NO8PR2 in the cytosol. S-Adenosyl-L-methionine:phosphatidylethanolamine N-methyltransferase, encoded by PAS_chr1-4_0093.
- S-Adenosyl-L-methionine_C15H22N6O5S + Phosphatidyl-N-dimethylethanolamine_C9H16NO8PR2 => S-Adenosyl-L-homocysteine_C14H20N6O5S + Phosphatidylcholine_C10H18NO8PR2 in the cytosol. S-Adenosyl-L-methionine:phosphatidyl-N-methylethanolamine N-methyltransferase, encoded by PAS_chr1-4_0093.
- H2O_H2O + Phosphatidylcholine_C10H18NO8PR2 => 0.1265 (9Z,12Z,15Z)-Octadecatrienoic acid_C18H30O2 + 0.167 Hexadecanoic acid_C16H32O2 + 0.0305 Octadecanoic acid_C18H36O2 + 0.3415 (9Z)-Octadecenoic acid_C18H34O2 + 0.293 (9Z,12Z)-Octadecadienoic acid_C18H32O2 + 1-Acyl-sn-glycero-3-phosphocholine_C9H20NO7PR + 0.0415 (9Z)-hexadecenoic acid in the cytosol. 1-Acyl-sn-glycero-3-phosphocholine acylhydrolase, encoded by PAS_chr4_0153.
- 0.167 Palmitoyl-CoA_C37H66N7O17P3S + 0.3415 (9Z)-Octadecenoyl-CoA_C39H68N7O17P3S + 0.293 (9Z,12Z)-Octadecadienoyl-CoA_C39H66N7O17P3S + 0.1265 (9Z,12Z,15Z)-Octadecatrienoyl-CoA_C39H64N7O17P3S + 0.0305 Stearoyl-CoA_C39H70N7O17P3S + 1-Acyl-sn-glycero-3-phosphocholine_C9H20NO7PR + 0.0415 (9Z)-hexadecenoyl-CoA => CoA_C21H36N7O16P3S + Phosphatidylcholine_C10H18NO8PR2 in the cytosol. Acyl-CoA:1-acyl-sn-glycero-3-phosphocholine O-acyltransferase, encoded by PAS_chr3_0271.
- 0.167 Palmitoyl-CoA_C37H66N7O17P3S + 0.3415 (9Z)-Octadecenoyl-CoA_C39H68N7O17P3S + 0.293 (9Z,12Z)-Octadecadienoyl-CoA_C39H66N7O17P3S + 0.1265 (9Z,12Z,15Z)-Octadecatrienoyl-CoA_C39H64N7O17P3S + 0.0305 Stearoyl-CoA_C39H70N7O17P3S + 1-Acyl-sn-glycero-3-phosphoglycerol_C7H14O9PR + 0.0415 (9Z)-hexadecenoyl-CoA <=> CoA_C21H36N7O16P3S + Phosphatidylglycerol_C8H13O10PR2 in the cytosol. acyl-CoA:1-acyl-sn-glycero-3-phosphoglycerol O-acyltransferase, no gene assigned.
- CDP-diacylglycerol_C14H19N3O15P2R2 + Phosphatidylglycerol_C8H13O10PR2 => CMP_C9H14N3O8P + Cardiolipin_C13H18O17P2R4 in the cytosol. CDP-diacylglycerol:phosphatidylglycerol 3-phosphatidyltransferase, encoded by PAS_chr3_0570.
- H2O_H2O + Cardiolipin_C13H18O17P2R4 => 0.1265 (9Z,12Z,15Z)-Octadecatrienoic acid_C18H30O2 + 0.167 Hexadecanoic acid_C16H32O2 + 0.0305 Octadecanoic acid_C18H36O2 + 0.3415 (9Z)-Octadecenoic acid_C18H34O2 + 0.293 (9Z,12Z)-Octadecadienoic acid_C18H32O2 + Monolysocardiolipin_C12H19O16P2R3 + 0.0415 (9Z)-hexadecenoic acid in the cytosol. cardiolipin acylhydrolase, encoded by PAS_chr2-1_0786.
- 0.167 Palmitoyl-CoA_C37H66N7O17P3S + 0.3415 (9Z)-Octadecenoyl-CoA_C39H68N7O17P3S + 0.293 (9Z,12Z)-Octadecadienoyl-CoA_C39H66N7O17P3S + 0.1265 (9Z,12Z,15Z)-Octadecatrienoyl-CoA_C39H64N7O17P3S + 0.0305 Stearoyl-CoA_C39H70N7O17P3S + Monolysocardiolipin_C12H19O16P2R3 + 0.0415 (9Z)-hexadecenoyl-CoA => CoA_C21H36N7O16P3S + Cardiolipin_C13H18O17P2R4 in the cytosol. monolysocardiolipin acyltransferase, encoded by PAS_chr3_0845.
- H2O_H2O + Phosphatidylglycerol_C8H13O10PR2 => sn-Glycerol 3-phosphate_C3H9O6P + 1,2-Diacyl-sn-glycerol_C5H6O5R2 in the cytosol. Phosphatidylglycerol cholinephosphohydrolase, encoded by PAS_chr4_0700.
- sn-Glycerol 3-phosphate_C3H9O6P + 1-Acyl-sn-glycerol 3-phosphate_C4H8O7PR => Orthophosphate_H3O4P + 1-Acyl-sn-glycero-3-phosphoglycerol_C7H14O9PR in the cytosol. 1-acyl-sn-glycero-3-phosphoglycerol O-acyltransferase, no gene assigned.
- 1,2-Diacyl-sn-glycerol_C5H6O5R2 + CDP-ethanolamine_C11H20N4O11P2 => CMP_C9H14N3O8P + Phosphatidylethanolamine_C7H12NO8PR2 in the cytosol. CDPethanolamine:1,2-diacylglycerol ethanolaminephosphotransferase, encoded by PAS_chr2-2_0357.
- H2O_H2O + Phosphatidylethanolamine_C7H12NO8PR2 => 0.1265 (9Z,12Z,15Z)-Octadecatrienoic acid_C18H30O2 + 0.167 Hexadecanoic acid_C16H32O2 + 0.0305 Octadecanoic acid_C18H36O2 + 0.3415 (9Z)-Octadecenoic acid_C18H34O2 + 0.293 (9Z,12Z)-Octadecadienoic acid_C18H32O2 + 1-Acyl-sn-glycero-3-phosphoethanolamine_C6H13NO7PR + 0.0415 (9Z)-hexadecenoic acid in the cytosol. Phosphatidylethanolamine 2-acylhydrolase, encoded by PAS_chr4_0153.
- 0.167 Palmitoyl-CoA_C37H66N7O17P3S + 0.3415 (9Z)-Octadecenoyl-CoA_C39H68N7O17P3S + 0.293 (9Z,12Z)-Octadecadienoyl-CoA_C39H66N7O17P3S + 0.1265 (9Z,12Z,15Z)-Octadecatrienoyl-CoA_C39H64N7O17P3S + 0.0305 Stearoyl-CoA_C39H70N7O17P3S + 1-Acyl-sn-glycero-3-phosphoethanolamine_C6H13NO7PR + 0.0415 (9Z)-hexadecenoyl-CoA => CoA_C21H36N7O16P3S + Phosphatidylethanolamine_C7H12NO8PR2 in the cytosol. Acyl-CoA:1-acyl-sn-glycero-3-phosphoethanolamine O-acyltransferase, encoded by PAS_chr3_0271.
- H2O_H2O + Phosphatidylethanolamine_C7H12NO8PR2 => Ethanolamine phosphate_C2H8NO4P + 1,2-Diacyl-sn-glycerol_C5H6O5R2 in the cytosol. Phosphatidylethanolamine ethanolaminephosphohydrolase, encoded by PAS_chr4_0700.
- CTP_C9H16N3O14P3 + Ethanolamine phosphate_C2H8NO4P => Diphosphate_H4O7P2 + CDP-ethanolamine_C11H20N4O11P2 in the cytosol. CTP:ethanolamine-phosphate cytidylyltransferase, encoded by PAS_chr4_0408.
- CTP_C9H16N3O14P3 + 1,2-Diacyl-sn-glycerol 3-phosphate_C5H7O8PR2 <=> Diphosphate_H4O7P2 + CDP-diacylglycerol_C14H19N3O15P2R2 in the cytosol. CTP:phosphatidate cytidyltransferase, encoded by PAS_chr2-2_0044.
- 1,2-Diacyl-sn-glycerol_C5H6O5R2 + CDP-choline_C14H26N4O11P2 => CMP_C9H14N3O8P + Phosphatidylcholine_C10H18NO8PR2 in the cytosol. CDP-choline:1,2-diacyl-sn-glycerol cholinephosphotransferase, no gene assigned.
- H2O_H2O + Phosphatidylcholine_C10H18NO8PR2 => 1,2-Diacyl-sn-glycerol_C5H6O5R2 + Choline phosphate_C5H15NO4P in the cytosol. Phosphatidylcholine cholinephosphohydrolase, encoded by PAS_chr4_0700.
- H2O_H2O + 1-Phosphatidyl-D-myo-inositol_C11H17O13PR2 <=> 1,2-Diacyl-sn-glycerol_C5H6O5R2 + Inositol 1-phosphate_C6H13O9P in the cytosol. 1-Phosphatidyl-D-myo-inositol inositolphosphohydrolase, encoded by PAS_chr4_0700.
- S-Adenosyl-L-methionine_C15H22N6O5S + 1,2-Diacyl-sn-glycerol_C5H6O5R2 => 5'-Methylthioadenosine_C11H15N5O3S + Diacylglycerylhomoserine_C9H13NO7R2 in the cytosol. S-adenosyl-L-methionine:1,2-diacyl-sn-glycerol 3-amino-3-carboxypropyltransferase, encoded by PAS_chr2-2_0286.
- CTP_C9H16N3O14P3 + Choline phosphate_C5H15NO4P => Diphosphate_H4O7P2 + CDP-choline_C14H26N4O11P2 in the cytosol. CTP:choline-phosphate cytidylyltransferase, encoded by PAS_chr2-2_0401.
- H2O_H2O + Phosphatidylcholine_C10H18NO8PR2 => Choline_C5H14NO + 1,2-Diacyl-sn-glycerol 3-phosphate_C5H7O8PR2 in the cytosol. Phosphatidylcholine phosphatidohydrolase, encoded by PAS_chr3_0646.
- ATP_C10H16N5O13P3 + Choline_C5H14NO => ADP_C10H15N5O10P2 + Choline phosphate_C5H15NO4P in the cytosol. ATP:choline phosphotransferase, encoded by PAS_chr1-4_0390.
- H2O_H2O + 1,2-Diacyl-sn-glycerol 3-phosphate_C5H7O8PR2 => Orthophosphate_H3O4P + 1,2-Diacyl-sn-glycerol_C5H6O5R2 in the cytosol. 1,2-Diacyl-sn-glycerol 3-phosphate phosphohydrolase, no gene assigned.
- H2O_H2O + Phosphatidylethanolamine_C7H12NO8PR2 => Ethanolamine_C2H7NO + 1,2-Diacyl-sn-glycerol 3-phosphate_C5H7O8PR2 in the cytosol. Phosphatidylethanolamine phosphatidohydrolase, encoded by PAS_chr3_0646.
- ATP_C10H16N5O13P3 + Ethanolamine_C2H7NO => ADP_C10H15N5O10P2 + Ethanolamine phosphate_C2H8NO4P in the cytosol. ATP:ethanolamine O-phosphotransferase, encoded by PAS_chr1-4_0390.
- H2O_H2O + 1-Acyl-sn-glycero-3-phosphoethanolamine_C6H13NO7PR => 0.1265 (9Z,12Z,15Z)-Octadecatrienoic acid_C18H30O2 + 0.167 Hexadecanoic acid_C16H32O2 + 0.0305 Octadecanoic acid_C18H36O2 + 0.3415 (9Z)-Octadecenoic acid_C18H34O2 + 0.293 (9Z,12Z)-Octadecadienoic acid_C18H32O2 + sn-glycero-3-Phosphoethanolamine_C5H14NO6P + 0.0415 (9Z)-hexadecenoic acid in the cytosol. 1-Acyl-sn-glycero-3-phosphoethanolamine aldehydohydrolase, encoded by PAS_chr4_0153.
- H2O_H2O + sn-glycero-3-Phosphoethanolamine_C5H14NO6P => Ethanolamine_C2H7NO + sn-Glycerol 3-phosphate_C3H9O6P in the cytosol. sn-Glycero-3-phosphoethanolamine glycerophosphohydrolase, encoded by PAS_chr3_0305.
- H2O_H2O + 1-Acyl-sn-glycero-3-phosphocholine_C9H20NO7PR => 0.1265 (9Z,12Z,15Z)-Octadecatrienoic acid_C18H30O2 + 0.167 Hexadecanoic acid_C16H32O2 + 0.0305 Octadecanoic acid_C18H36O2 + 0.3415 (9Z)-Octadecenoic acid_C18H34O2 + 0.293 (9Z,12Z)-Octadecadienoic acid_C18H32O2 + sn-glycero-3-Phosphocholine_C8H21NO6P + 0.0415 (9Z)-hexadecenoic acid in the cytosol. 1-Acyl-sn-glycero-3-phosphocholine acylhydrolase, no gene assigned.
- H2O_H2O + sn-glycero-3-Phosphocholine_C8H21NO6P => Choline_C5H14NO + sn-Glycerol 3-phosphate_C3H9O6P in the cytosol. sn-Glycero-3-phosphocholine glycerophosphohydrolase, encoded by PAS_chr3_0305.
- H2O_H2O + Phosphatidylglycerophosphate_C8H14O13P2R2 => Orthophosphate_H3O4P + Phosphatidylglycerol_C8H13O10PR2 in the cytosol. Phosphatidylglycerophosphate phosphohydrolase, no gene assigned.
- Glycerone phosphate_C3H7O6P + 0.167 Palmitoyl-CoA_C37H66N7O17P3S + 0.3415 (9Z)-Octadecenoyl-CoA_C39H68N7O17P3S + 0.293 (9Z,12Z)-Octadecadienoyl-CoA_C39H66N7O17P3S + 0.1265 (9Z,12Z,15Z)-Octadecatrienoyl-CoA_C39H64N7O17P3S + 0.0305 Stearoyl-CoA_C39H70N7O17P3S + 0.0415 (9Z)-hexadecenoyl-CoA => CoA_C21H36N7O16P3S + Acylglycerone phosphate_C4H6O7PR in the cytosol. Acyl-CoA:glycerone-phosphate O-acyltransferase, encoded by (PAS_chr1-3_0081) or (PAS_chr3_0073).
- H+_H + NADPH_C21H30N7O17P3 + Acylglycerone phosphate_C4H6O7PR => NADP+_C21H28N7O17P3 + 1-Acyl-sn-glycerol 3-phosphate_C4H8O7PR in the cytosol. 1-acylglycerone phosphate reductase, no gene assigned.
- Phosphatidylserine_C8H12NO10PR2 => Phosphatidylethanolamine_C7H12NO8PR2 + CO2_CO2 in the golgi. Phsophatidyl-L-serine carboxy-lyase, encoded by PAS_chr3_1127.
- Phosphatidylserine_C8H12NO10PR2 => Phosphatidylethanolamine_C7H12NO8PR2 + CO2_CO2 in the vacuole. Phsophatidyl-L-serine carboxy-lyase, encoded by PAS_chr3_1127.
- Phosphatidylserine_C8H12NO10PR2 => CO2_CO2 + Phosphatidylethanolamine_C7H12NO8PR2 in the mitochondrion. Phsophatidyl-L-serine carboxy-lyase, encoded by PAS_chr1-4_0019.
- H+_H + NADH_C21H29N7O14P2 + Glycerone phosphate_C3H7O6P => NAD+_C21H27N7O14P2 + sn-Glycerol 3-phosphate_C3H9O6P in the mitochondrion. sn-Glycerol-3-phosphate:NAD+ 2-oxidoreductase, encoded by PAS_chr2-2_0111.
- FAD_C27H33N9O15P2 + sn-Glycerol 3-phosphate_C3H9O6P => FADH2_C27H35N9O15P2 + Glycerone phosphate_C3H7O6P in the mitochondrion. sn-Glycerol-3-phosphate:(acceptor) 2-oxidoreductase, encoded by PAS_chr3_0579.

Subsystem: Glycerophospholipid metabolism